PpGpp biosynthesis in Iocasia frigidifontis

Class: Purine metabolism. Proteins placed by automatic annotation (unreviewed entries).

Sub-pathway: ppGpp from GTP
Step 1 of 2: GTP diphosphokinase (EC 2.7.6.5). Genes: GM661_08450 (A0A8A7KEC4)
  GTP + ATP = guanosine 3'-diphosphate 5'-triphosphate + AMP [RHEA:22088]
